L-cysteine biosynthesis in Catenulispora acidiphila DSM 44928

Class: Amino-acid biosynthesis. Proteins placed by automatic annotation (unreviewed entries).

Sub-pathway: L-cysteine from L-homocysteine and L-serine
Step 1 of 2: cystathionine beta-synthase (EC 4.2.1.22). Genes: Caci_0644 (C7PZ24)
  L-homocysteine + L-serine = L,L-cystathionine + H2O [RHEA:10112]
